Murein Biosynthesis in Idiomarina salinarum ISL 52
Subsystem of EMBL GEMs Idiomarina salinarum ISL 52, a genome-scale metabolic model of Idiomarina salinarum ISL 52. It holds 11 reactions and 6 genes.
The model file names no subsystems; reactions are grouped by the subsystem or pathway that their identifiers have in BiGG, VMH, KEGG or MetaCyc, so a group may be only a fragment of its pathway.

- H2O + Two linked disacharide pentapeptide and tripeptide murein units (uncrosslinked, middle of chain) → D-Alanine + Two linked disacharide tetrapeptide and tripeptide murein units (uncrosslinked, middle of chain) in the periplasm. Murein D,D-carboxypeptidase (murein5p3p) (periplasm) (EC 3.4.16.4), encoded by WP_034773874.1.
- 2 Undecaprenyl-diphospho-N-acetylmuramoyl-(N-acetylglucosamine)-L-ala-D-glu-meso-2,6-diaminopimeloyl-D-ala-D-ala [cytosol] → 2 H+ [cytosol] + 2 Undecaprenyl diphosphate [cytosol] + Two linked disacharide pentapeptide murein units (uncrosslinked, middle of chain) [periplasm]. Murein polymerizing transglycosylase, encoded by WP_034776063.1 or WP_034776291.1 or (WP_034776063.1 and WP_084694001.1) or (WP_034776291.1 and WP_084694001.1).
- Two linked disacharide pentapeptide murein units (uncrosslinked, middle of chain) → D-Alanine + Two disacharide linked murein units, pentapeptide crosslinked tetrapeptide (A2pm->D-ala) (middle of chain) in the periplasm. Murein crosslinking transpeptidase 1A:(A2pm->D-ala) (periplasm), encoded by WP_034773392.1 or WP_034773880.1 or WP_034776063.1 or WP_034776291.1.
- H2O + Two disacharide linked murein units, pentapeptide crosslinked tetrapeptide (A2pm->D-ala) (middle of chain) → D-Alanine + Two disacharide linked murein units, tetrapeptide corsslinked tetrapeptide (A2pm->D-ala) (middle of chain) in the periplasm. Murein D,D-carboxypeptidase (murein5px4p) (periplasm) (EC 3.4.16.4), encoded by WP_034773874.1.
- Two linked disacharide pentapeptide murein units (uncrosslinked, middle of chain) → D-Alanyl-D-alanine + Two disacharide linked murein units, pentapeptide corsslinked tripeptide (A2pm->A2pm) (middle of chain) in the periplasm. Murein crosslinking transpeptidase 1B:(A2pm->A2pm) (periplasm), encoded by WP_034776063.1 or WP_034776291.1.
- H2O + Two disacharide linked murein units, pentapeptide corsslinked tripeptide (A2pm->A2pm) (middle of chain) → D-Alanyl-D-alanine + Two disacharide linked murein units, tripeptide crosslinked tripeptide (A2pm->A2pm) (middle of chain) in the periplasm. Murein L,D-carboxypeptidase (murein5px3p) (periplasm) (EC 3.4.17.13), no gene assigned.
- H2O + Two linked disacharide pentapeptide murein units (uncrosslinked, middle of chain) → D-Alanine + Two linked disacharide pentapeptide and tetrapeptide murein units (uncrosslinked, middle of chain) in the periplasm. Murein D,D-carboxypeptidase (murein5p5p) (periplasm) (EC 3.4.16.4), encoded by WP_034773874.1.
- H2O + Two linked disacharide pentapeptide and tetrapeptide murein units (uncrosslinked, middle of chain) → D-Alanine + Two linked disacharide tetrapeptide murein units (uncrosslinked, middle of chain) in the periplasm. Murein D,D-carboxypeptidase (murein5p4p) (periplasm) (EC 3.4.16.4), encoded by WP_034773874.1.
- Undecaprenyl-diphospho-N-acetylmuramoyl-(N-acetylglucosamine)-L-ala-D-glu-meso-2,6-diaminopimeloyl-D-ala-D-ala [cytosol] + Two linked disacharide pentapeptide murein units (uncrosslinked, middle of chain) [periplasm] → H+ [cytosol] + Undecaprenyl diphosphate [cytosol] + Three linked disacharide pentapeptide murein units (uncrosslinked, middle of chain) [periplasm]. Murein polymerizing transglycosylase 2 (three linked units), encoded by WP_034776063.1 or WP_034776291.1 or (WP_034776063.1 and WP_084694001.1) or (WP_034776291.1 and WP_084694001.1).
- Three linked disacharide pentapeptide murein units (uncrosslinked, middle of chain) → 2 D-Alanine + Three disacharide linked murein units (pentapeptide crosslinked tetrapeptide (A2pm->D-ala) tetrapeptide corsslinked tetrapeptide (A2pm->D-ala)) (middle of chain) in the periplasm. Murein crosslinking transpeptidase 1A:(A2pm->D-ala) (periplasm), encoded by WP_034773392.1 or WP_034773880.1 or WP_034776063.1 or WP_034776291.1.
- H2O + Three disacharide linked murein units (pentapeptide crosslinked tetrapeptide (A2pm->D-ala) tetrapeptide corsslinked tetrapeptide (A2pm->D-ala)) (middle of chain) → D-Alanine + Three disacharide linked murein units (tetrapeptide crosslinked tetrapeptide (A2pm->D-ala) & tetrapeptide corsslinked tetrapeptide (A2pm->D-ala)) (middle of chain) in the periplasm. Murein D,D-carboxypeptidase (murein5px4px4p) (periplasm) (EC 3.4.16.4), encoded by WP_034773874.1.